uracil degradation I (reductive)

Organism: Musa acuminata
Source: BananaCyc enzyme list, placed on PMN pathways by enzyme name (computationally predicted pathway/genome database)

Identifier: PWY-3982
Synonyms: β-alanine biosynthesis
Pathway class: β Alanine Biosynthesis; Uracil Degradation
Linked pathways: uracil -> pyrimidine deoxyribonucleosides degradation
Evidence in the reference record: computational

Summary (from the reference record of this pathway):
General Information: Pyrimidines can be catabolized through three different pathways. The best characterized is the reductive pathway (this pathway and thymine degradation(reductive)) in which pyrimidines are reduced toβ-amino acids, CO2 and ammonia. The pathway is found in mammals, microorganisms and plants [PMID 13428755, 13416173, 8650301]. The oxidative pathway is only found in a few bacterial species and has not been characterized nearly as well. In it uracil is converted to urea and malonate via barbiturate [PMID 12981104, 14955523]. A third pathway has recently been discovered in E. coli and other bacteria, but has not been characterized yet [PMID 16540542]. β-alanine is a central component of (R)-pantothenate and γ-butyrobetaine biosynthesis. In bacteria the synthesis of β-alanine occurs through the decarboxylation of L-aspartate. This route of biosynthesis however appears to be unique to prokaryotes and absent in eukaryotes. In several plants species as well as mammals β-alanine was shown to be derived from the degradation of uracil [PMID 8650301]. Radiotracer experiments in germinating grains of Triticum sativum and whole plants of Limonium latifolium showed that uracil can be efficiently converted to the β-alanine. Experiments in Arabidopsis plants indicate that pyrimidine degradation may play an important role in re-allocating nitrogen stored in pyrimidines to general nitrogen metabolism pathways under conditions of low nitrogen [PMID 19413687]. In Arabidopsis thaliana: In Arabidopsis thaliana, at least three different enzymes have been linked to this pathway based on mutant phenotypes. Mutant plants (pyd1, pyd2, and pyd3) have increased levels of uracil and decreased release of labeled CO2 from C14-labeled uracil [PMID 19413687]. Furthermore, pyd2 and pyd3 mutants cannot survive on uracil as their sole nitrogen source indicating that these two enzymes are required for uracil catabolism. pyd1 mutants can survive on uracil and have a higher fraction of labeled uracil metabolized than the other two mutants suggesting that another may catalyze the first reaction in the pathway or that an alternative route of uracil degradation that still includes the second and and third reactions shown in this pathway [PMID 19413687]. Transcripts of all three Arabidopsis genes associated with this pathway (PYD1, 2, and 3), are up-regulated by growth under low nitrogen conditions or in the presence of high levels of uracil [PMID 19413687]. Currently, very little is known about the sub-cellular compartmentation of this pathway. But, the finding that PYD1 localizes to the plastid, PYD2 to the secretory system, and PYD3 to the cytosol indicates that this degradation pathway may be associated with more than one organelle [PMID 19413687] and that various intermediates may need to be transported during the catabolic process.

Reaction steps:
1. uracil + NADPH + H+ => 5,6-dihydrouracil + NADP+ (EC 1.3.1.2; 1.3.1.2-RXN)
   no enzyme is linked to this step in the database
2. H2O + 5,6-dihydrouracil => H+ + 3-ureidopropanoate (EC 3.5.2.2; DIHYDROPYRIMIDINASE-RXN)
   enzyme: dihydropyrimidinase, encoded by MA07_G22930, MA08_G23660
3. 3-ureidopropanoate + H2O + 2 H+ => β-alanine + ammonium + CO2 (EC 3.5.1.6; BETA-UREIDOPROPIONASE-RXN)
   no enzyme is linked to this step in the database

Genes (2): MA07_G22930, MA08_G23660
